Organism: Brassica oleracea
Source: MapMan bin assignment (PLAZA 5.0)

Genes assigned to this bin (4):
BolC3t14561H, BolC8t52743H, BolC5t29065H, BolC8t46930H

MapMan bin: Cellular respiration > oxidative phosphorylation > NADH dehydrogenase complex > non-core modules > alpha subcomplex > component NDUFA13
Identifier: 2.4.1.4.1.10
Parent bin: Cellular respiration > oxidative phosphorylation > NADH dehydrogenase complex > non-core modules > alpha subcomplex
